Pyruvate metabolism in Ruminococcus gauvreauii DSM 19829
Subsystem of AGORA2 Ruminococcus gauvreauii DSM 19829, a genome-scale metabolic model of Ruminococcus gauvreauii DSM 19829, version 2.01. It holds 19 reactions and 41 genes.

- Aminoacetaldehyde + H2O + NAD+ ⇌ Glycine + 2 H+ + NADH in the cytosol. aldehyde dehydrogenase (aminoacetaldehyde, nad[c]) (EC 1.2.1.3), encoded by g.207264.CDS.2054 or g.207264.CDS.2305 or g.207264.CDS.926 or g.207264.CDS.2442 or g.207264.CDS.3662 or g.207264.CDS.1803. MetaNetX MNXR27865.
- Acetate + ATP ⇌ Acetyl phosphate + ADP in the cytosol. acetate kinase (EC 2.7.2.1), encoded by g.207264.CDS.2796. MetaNetX MNXR390.
- Acetyl-CoA + phosphate ⇌ Acetyl phosphate + CoA in the cytosol. phosphotransacetylase (EC 2.3.1.8), encoded by g.207264.CDS.1172. MetaNetX MNXR4502.
- D-Glyceraldehyde + H+ + NADH ⇌ Glycerol + NAD+ in the cytosol. alcohol dehydrogenase (glycerol) (EC 1.1.1.1), encoded by g.207264.CDS.2082 or g.207264.CDS.2295 or g.207264.CDS.3009 or g.207264.CDS.1379 or g.207264.CDS.1224 or g.207264.CDS.2143 or g.207264.CDS.166 or g.207264.CDS.1418 or g.207264.CDS.3493. MetaNetX MNXR68334.
- butanol + NAD+ ⇌ Butanal + H+ + NADH in the cytosol. alcohol dehydrogenase (butanol) (EC 1.1.1.-), encoded by (g.207264.CDS.938 or g.207264.CDS.3107 or g.207264.CDS.2269 or g.207264.CDS.2390) and unknown gene. MetaNetX MNXR15352.
- 2 Ferricytochrome c + D-lactate → 2 Ferrocytochrome C + 2 H+ + Pyruvate in the cytosol. D-Lactate dehydrogenase irreversible (EC 1.1.2.4, 1.1.2.5), encoded by g.207264.CDS.3824 or g.207264.CDS.525. MetaNetX MNXR68632.
- D-lactate + NAD+ ⇌ H+ + NADH + Pyruvate in the cytosol. D-Lactate Dehydrogenase (EC 1.1.1.28), encoded by (g.207264.CDS.3824 or g.207264.CDS.525) or (g.207264.CDS.3824 or g.207264.CDS.525). Rhea 16372; KEGG R00704; MetaNetX MNXR101037.
- CoA + Pyruvate → Acetyl-CoA + Formate in the cytosol. pyruvate formate lyase (EC 2.3.1.54), encoded by (g.207264.CDS.1569 or g.207264.CDS.2300 or g.207264.CDS.2242 or g.207264.CDS.2747 or g.207264.CDS.2510) or (g.207264.CDS.2676 or g.207264.CDS.2902 or g.207264.CDS.1802 or g.207264.CDS.2900). MetaNetX MNXR4175.
- Acetaldehyde + CoA + NAD+ ⇌ Acetyl-CoA + H+ + NADH in the cytosol. acetaldehyde dehydrogenase (acetylating) (EC 1.2.1.10), encoded by g.207264.CDS.3493. MetaNetX MNXR353.
- Acetyl-CoA + Carboxybiotin-carboxyl-carrier protein → Holocarboxylase (biotin covalent bound to Lys residue of apoC) + Malonyl-CoA in the cytosol. Acetyl-CoA:carbon-dioxide ligase (ADP-forming) (EC 6.4.1.2), encoded by (g.207264.CDS.1590 or g.207264.CDS.1322) and g.207264.CDS.1590. MetaNetX MNXR48676.
- Acetyl-CoA + CO2 + Reduced ferredoxin ⇌ CoA + Oxidized ferredoxin + H+ + Pyruvate in the cytosol. Pyruvate-flavodoxin oxidoreductase (EC 1.2.7.-) (EC 1.2.7.1), encoded by g.207264.CDS.908 or g.207264.CDS.1029. MetaNetX MNXR84837.
- L-lactate → Acetaldehyde + Formate in the cytosol. S lactate acetaldehyde lyase formate forming, encoded by g.207264.CDS.1039.
- D-lactate + Ubiquinone-8 → Pyruvate + Ubiquinol-8 in the cytosol. D-lactate dehydrogenase (EC 1.1.2.4), encoded by g.207264.CDS.3824 or g.207264.CDS.525. MetaNetX MNXR69308.
- 2 Ferricytochrome c + L-lactate → 2 Ferrocytochrome C + 2 H+ + Pyruvate in the cytosol. L-Lactate dehydrogenase, irreversible, encoded by g.207264.CDS.2998.
- L-lactate + Ubiquinone-8 → Pyruvate + Ubiquinol-8 in the cytosol. L-Lactate dehydrogenase (ubiquinone) (EC 1.1.2.3), encoded by g.207264.CDS.2998. MetaNetX MNXR55668.
- L-lactate + Menaquinone 8 → Menaquinol 8 + Pyruvate in the cytosol. L-Lactate dehydrogenase (menaquinone) (EC 1.1.2.3), encoded by g.207264.CDS.2998. MetaNetX MNXR69304.
- L-malate + NADP+ → CO2 + NADPH + Pyruvate in the cytosol. Malic Enzyme (NADP) (EC 1.1.1.40), encoded by g.207264.CDS.3797. Rhea 18256; KEGG R00216; MetaNetX MNXR101443.
- Dihydroxyacetone phosphate → methylglyoxal + phosphate in the cytosol. Methylglyoxal Synthase (EC 4.2.3.3), encoded by g.207264.CDS.1778. Rhea 17940; KEGG R01016; MetaNetX MNXR101551.
- Acetate + Diphosphate → Acetyl phosphate + phosphate in the cytosol. Pyrophosphate:acetate phosphotransferase, encoded by g.207264.CDS.1482. MetaNetX MNXR8294.

Genes: g.207264.CDS.2054, g.207264.CDS.2305, g.207264.CDS.926, g.207264.CDS.2442, g.207264.CDS.3662, g.207264.CDS.1803, g.207264.CDS.3493, g.207264.CDS.1590, g.207264.CDS.1322, g.207264.CDS.2796, g.207264.CDS.2082, g.207264.CDS.2295, g.207264.CDS.3009, g.207264.CDS.1379, g.207264.CDS.1224, g.207264.CDS.2143, g.207264.CDS.166, g.207264.CDS.1418, g.207264.CDS.938, g.207264.CDS.3107, g.207264.CDS.2269, g.207264.CDS.2390, g.207264.CDS.3824, g.207264.CDS.525, g.207264.CDS.1039, g.207264.CDS.2998, g.207264.CDS.3797, g.207264.CDS.1778, g.207264.CDS.1569, g.207264.CDS.2300, g.207264.CDS.2242, g.207264.CDS.2747, g.207264.CDS.2510, g.207264.CDS.2676, g.207264.CDS.2902, g.207264.CDS.1802, g.207264.CDS.2900, g.207264.CDS.908, g.207264.CDS.1029, g.207264.CDS.1482, g.207264.CDS.1172